Pathway: Porphyrin metabolism - Flavobacterium pectinovorum
KEGG pathway fpec00860
Organism: Flavobacterium pectinovorum (Prokaryotes > Bacteria > Bacteroidota > Flavobacterium)
Projected from a reference pathway through KEGG orthologs, so not all of it need apply to this organism.
Class: Metabolism > Metabolism of cofactors and vitamins

[Heme biosynthesis, plants and bacteria, glutamate => heme (module M00121, complete in this genome)]
(1) L-Glutamate => L-Glutamyl-tRNA(Glu). tRNA(Glu) + L-Glutamate + ATP <=> L-Glutamyl-tRNA(Glu) + Diphosphate + AMP (R05578, EC 6.1.1.17). Catalysed by glutamyl-tRNA synthetase: gltX (Q1W71_17260).
(2) L-Glutamyl-tRNA(Glu) => (S)-4-Amino-5-oxopentanoate. L-Glutamyl-tRNA(Glu) + NADPH + H+ <=> (S)-4-Amino-5-oxopentanoate + tRNA(Glu) + NADP+ (R04109, EC 1.2.1.70). Catalysed by glutamyl-tRNA reductase: hemA (Q1W71_16975).
(3) (S)-4-Amino-5-oxopentanoate => 5-Aminolevulinate. 5-Aminolevulinate <=> (S)-4-Amino-5-oxopentanoate (R02272, EC 5.4.3.8). Catalysed by glutamate-1-semialdehyde 2,1-aminomutase: hemL (Q1W71_22270).
(4) 5-Aminolevulinate => Porphobilinogen. 2 5-Aminolevulinate <=> Porphobilinogen + 2 H2O (R00036, EC 4.2.1.24). Catalysed by porphobilinogen synthase: hemB (Q1W71_17020).
(5) Porphobilinogen => Hydroxymethylbilane. 4 Porphobilinogen + H2O <=> Hydroxymethylbilane + 4 Ammonia (R00084, EC 2.5.1.61). Catalysed by hydroxymethylbilane synthase: hemC (Q1W71_16980).
(6) Hydroxymethylbilane => Uroporphyrinogen III. Hydroxymethylbilane <=> Uroporphyrinogen III + H2O (R03165, EC 4.2.1.75). Catalysed by uroporphyrinogen-III synthase: Q1W71_15160, Q1W71_16985.
(7) Uroporphyrinogen III => Coproporphyrinogen III. Uroporphyrinogen III <=> Coproporphyrinogen III + 4 CO2 (R03197, EC 4.1.1.37). Catalysed by uroporphyrinogen decarboxylase: hemE (Q1W71_16990).
(8) Coproporphyrinogen III => Protoporphyrinogen IX. Coproporphyrinogen III + Oxygen <=> Protoporphyrinogen IX + 2 CO2 + 2 H2O (R03220, EC 1.3.3.3). Catalysed by coproporphyrinogen III oxidase: hemF (Q1W71_17010). Alternatively: Coproporphyrinogen III + 2 S-Adenosyl-L-methionine <=> Protoporphyrinogen IX + 2 CO2 + 2 L-Methionine + 2 5'-Deoxyadenosine (R06895, EC 1.3.98.3). Catalysed by oxygen-independent coproporphyrinogen III oxidase: hemN (Q1W71_00750).
(9) Protoporphyrinogen IX => Protoporphyrin. Protoporphyrinogen IX + 3 Acceptor <=> Protoporphyrin + 3 Reduced acceptor (R12605, EC 1.3.99.-). Catalysed by protoporphyrinogen IX oxidase: Q1W71_16955.
(10) Protoporphyrin => Heme. Protoporphyrin + Fe2+ <=> Heme + 2 H+ (R00310, EC 4.98.1.1). Catalysed by protoporphyrin/coproporphyrin ferrochelatase: hemH (Q1W71_16960).

[Cobalamin biosynthesis, cobyrinate a,c-diamide => cobalamin (module M00122, partly present)]
(1) Cob(II)yrinate a,c diamide => Adenosyl cobyrinate a,c diamide. 2 ATP + 2 Cob(II)yrinate a,c diamide + [Reduced NADPH---hemoprotein reductase] <=> 2 Triphosphate + 2 Adenosyl cobyrinate a,c diamide + [Oxidized NADPH---hemoprotein reductase] (R12184, EC 2.5.1.17). Catalysed by cob(I)alamin adenosyltransferase: Q1W71_11180.
(2) Adenosyl cobyrinate a,c diamide => Adenosyl cobyrinate hexaamide. Reaction R05225. No gene is listed for this step.
(3) Adenosyl cobyrinate hexaamide => Adenosyl cobinamide. Reaction R07302. No gene is listed for this step.
(4) Adenosyl cobinamide => Adenosyl cobinamide phosphate. Adenosyl cobinamide + ATP <=> Adenosyl cobinamide phosphate + ADP (R05221, EC 2.7.1.156). Catalysed by adenosylcobinamide kinase / adenosylcobinamide-phosphate guanylyltransferase: cobU (Q1W71_12375). Alternatively: Adenosyl cobinamide + GTP <=> Adenosyl cobinamide phosphate + GDP (R06558, EC 2.7.1.156). Catalysed by adenosylcobinamide kinase / adenosylcobinamide-phosphate guanylyltransferase: cobU.
(5) Adenosyl cobinamide phosphate => Adenosine-GDP-cobinamide. Adenosyl cobinamide phosphate + GTP <=> Adenosine-GDP-cobinamide + Diphosphate (R05222, EC 2.7.7.62). Catalysed by adenosylcobinamide kinase / adenosylcobinamide-phosphate guanylyltransferase: cobU.
(6) New starting compound: Dimethylbenzimidazole => N1-(5-Phospho-alpha-D-ribosyl)-5,6-dimethylbenzimidazole. Nicotinate D-ribonucleotide + Dimethylbenzimidazole <=> Nicotinate + N1-(5-Phospho-alpha-D-ribosyl)-5,6-dimethylbenzimidazole + H+ (R04148, EC 2.4.2.21). Catalysed by nicotinate-nucleotide--dimethylbenzimidazole phosphoribosyltransferase: cobT (Q1W71_12380).
(7) N1-(5-Phospho-alpha-D-ribosyl)-5,6-dimethylbenzimidazole => alpha-Ribazole. N1-(5-Phospho-alpha-D-ribosyl)-5,6-dimethylbenzimidazole + H2O <=> alpha-Ribazole + Orthophosphate (R04594, EC 3.1.3.73). Catalysed by alpha-ribazole phosphatase: cobC (Q1W71_12395).
(8) Adenosine-GDP-cobinamide + alpha-Ribazole => Cobamide coenzyme. Cobamide coenzyme + GMP <=> Adenosine-GDP-cobinamide + alpha-Ribazole (R05223, EC 2.7.8.26). Catalysed by adenosylcobinamide-GDP ribazoletransferase: Q1W71_12390.

[Siroheme biosynthesis, glutamyl-tRNA => siroheme (module M00846, partly present)]
(1) L-Glutamyl-tRNA(Glu) => (S)-4-Amino-5-oxopentanoate. Reaction R04109 (hemA), as in step 2 of module M00121.
(2) (S)-4-Amino-5-oxopentanoate => 5-Aminolevulinate. Reaction R02272 (hemL), as in step 3 of module M00121.
(3) 5-Aminolevulinate => Porphobilinogen. Reaction R00036 (hemB), as in step 4 of module M00121.
(4) Porphobilinogen => Hydroxymethylbilane. Reaction R00084 (hemC), as in step 5 of module M00121.
(5) Hydroxymethylbilane => Uroporphyrinogen III. Reaction R03165 (Q1W71_15160, Q1W71_16985), as in step 6 of module M00121.
(6) Uroporphyrinogen III => Precorrin 2. 2 S-Adenosyl-L-methionine + Uroporphyrinogen III <=> 2 S-Adenosyl-L-homocysteine + Precorrin 2 (R03194, EC 2.1.1.107). Catalysed by uroporphyrin-III C-methyltransferase: cobA (Q1W71_09350), cobA (Q1W71_19790).
(7) Precorrin 2 => Sirohydrochlorin. Precorrin 2 + NAD+ <=> Sirohydrochlorin + NADH + H+ (R03947, EC 1.3.1.76). Catalysed by precorrin-2 dehydrogenase: Q1W71_19795.
(8) Sirohydrochlorin => Siroheme. Reaction R02864. No gene is listed for this step.

[Further reactions]
  Coproporphyrin III => Fe-coproporphyrin III. Fe-coproporphyrin III + 2 H+ <=> Coproporphyrin III + Fe2+ (R11329, EC 4.99.1.9). Catalysed by protoporphyrin/coproporphyrin ferrochelatase: hemH.
  Cob(I)yrinate a,c diamide => Adenosyl cobyrinate a,c diamide. Cob(I)yrinate a,c diamide + ATP <=> Adenosyl cobyrinate a,c diamide + Triphosphate (R05220, EC 2.5.1.17). Catalysed by cob(I)alamin adenosyltransferase: Q1W71_11180.
  Uroporphyrinogen I => Coproporphyrinogen I. Uroporphyrinogen I <=> Coproporphyrinogen I + 4 CO2 (R04972, EC 4.1.1.37). Catalysed by uroporphyrinogen decarboxylase: hemE.
  Protoporphyrin => Magnesium protoporphyrin. ATP + Protoporphyrin + Magnesium cation + H2O <=> ADP + Orthophosphate + Magnesium protoporphyrin + 2 H+ (R03877, EC 6.6.1.1). Catalysed by magnesium chelatase subunit I: Q1W71_07195.
  Bilirubin beta-diglucuronide => D-Urobilinogen. Bilirubin beta-diglucuronide + 2 H2O + 3 Reduced acceptor <=> D-Urobilinogen + 2 D-Glucuronate + 3 Acceptor (R04979, EC 3.2.1.31). Catalysed by beta-glucuronidase: Q1W71_06465.
  Heme => Heme O. Heme + H2O + trans,trans-Farnesyl diphosphate <=> Heme O + Diphosphate (R07411, EC 2.5.1.141). Catalysed by heme o synthase: cyoE (Q1W71_20560).
  Heme O => Heme A. Heme O + H2O + 2 Acceptor <=> Heme A + 2 Reduced acceptor (R07412, EC 1.17.99.9). Catalysed by heme a synthase: Q1W71_10615.
  Cob(I)alamin => Cobamide coenzyme. ATP + Cob(I)alamin <=> Triphosphate + Cobamide coenzyme (R01492, EC 2.5.1.17). Catalysed by cob(I)alamin adenosyltransferase: Q1W71_11180.
  Cobinamide => Adenosyl cobinamide. ATP + Cobinamide <=> Triphosphate + Adenosyl cobinamide (R07268, EC 2.5.1.17). Catalysed by cob(I)alamin adenosyltransferase: Q1W71_11180.

[Modules complete in this genome]
  Heme biosynthesis, plants and bacteria, glutamate => heme (M00121)
